XMP biosynthesis via de novo pathway in Candidatus Nitrosotenuis cloacae

Class: Purine metabolism. Proteins placed by automatic annotation (unreviewed entries).

Sub-pathway: XMP from IMP
Step 1 of 1: IMP dehydrogenase (EC 1.1.1.205). Genes: guaB (SU86_004655, A0A3G1B2G2)
  IMP + NAD(+) + H2O = XMP + NADH + H(+) [RHEA:11708]
